EMBL GEMs Bartonella grahamii as4aup: Central Metabolism
Organism: Bartonella grahamii as4aup
3 reactions and 3 genes.
The model file names no subsystems; reactions are grouped by the subsystem or pathway that their identifiers have in BiGG, VMH, KEGG or MetaCyc, so a group may be only a fragment of its pathway.

reaction | equation | compartment | EC | gene rule | PMID
G3PD: Glycerol-3-phosphate dehydrogenase (FAD) | FAD + Glycerol 3-phosphate → Dihydroxyacetone phosphate + FADH2 | cytosol | 1.1.99.5 | WP_026500739.1 | -
INS2D: Inositol 2-dehydrogenase | Myo-Inositol + NAD+ → H+ + NADH + 2-Inosose | cytosol | 1.1.1.18 | WP_015856681.1 | -
PPDK: Pyruvate,phosphate dikinase. | ATP + Phosphate + Pyruvate → AMP + H+ + Phosphoenolpyruvate + Diphosphate | cytosol | 2.7.9.1 | WP_012754844.1 | -